Porphyrin metabolism - Streptomyces malaysiensis HNM0141
KEGG pathway ssoi00860
Organism: Streptomyces malaysiensis HNM0141 (Prokaryotes > Bacteria > Actinomycetota > Streptomyces)
Genes are placed on KEGG's reference pathway by orthology. The organism may not use every step.
Class: Metabolism > Metabolism of cofactors and vitamins

Heme biosynthesis, plants and bacteria, glutamate => heme (module M00121, complete in this genome)
(1) L-Glutamate => L-Glutamyl-tRNA(Glu). tRNA(Glu) + L-Glutamate + ATP <=> L-Glutamyl-tRNA(Glu) + Diphosphate + AMP (R05578, EC 6.1.1.17). Catalysed by glutamyl-tRNA synthetase: I1A49_31220.
(2) L-Glutamyl-tRNA(Glu) => (S)-4-Amino-5-oxopentanoate. L-Glutamyl-tRNA(Glu) + NADPH + H+ <=> (S)-4-Amino-5-oxopentanoate + tRNA(Glu) + NADP+ (R04109, EC 1.2.1.70). Catalysed by glutamyl-tRNA reductase: I1A49_25605.
(3) (S)-4-Amino-5-oxopentanoate => 5-Aminolevulinate. 5-Aminolevulinate <=> (S)-4-Amino-5-oxopentanoate (R02272, EC 5.4.3.8). Catalysed by glutamate-1-semialdehyde 2,1-aminomutase: I1A49_01765, hemL (I1A49_25720).
(4) 5-Aminolevulinate => Porphobilinogen. 2 5-Aminolevulinate <=> Porphobilinogen + 2 H2O (R00036, EC 4.2.1.24). Catalysed by porphobilinogen synthase: hemB (I1A49_25620).
(5) Porphobilinogen => Hydroxymethylbilane. 4 Porphobilinogen + H2O <=> Hydroxymethylbilane + 4 Ammonia (R00084, EC 2.5.1.61). Catalysed by hydroxymethylbilane synthase: hemC (I1A49_25610), hemC (I1A49_34260).
(6) Hydroxymethylbilane => Uroporphyrinogen III. Hydroxymethylbilane <=> Uroporphyrinogen III + H2O (R03165, EC 4.2.1.75). Catalysed by uroporphyrinogen-III synthase: I1A49_19070; uroporphyrinogen III methyltransferase / synthase: I1A49_25615.
(7) Uroporphyrinogen III => Coproporphyrinogen III. Uroporphyrinogen III <=> Coproporphyrinogen III + 4 CO2 (R03197, EC 4.1.1.37). Catalysed by uroporphyrinogen decarboxylase: hemE (I1A49_33300).
(8) Coproporphyrinogen III => Protoporphyrinogen IX. Coproporphyrinogen III + 2 S-Adenosyl-L-methionine <=> Protoporphyrinogen IX + 2 CO2 + 2 L-Methionine + 2 5'-Deoxyadenosine (R06895, EC 1.3.98.3). Catalysed by oxygen-independent coproporphyrinogen III oxidase: I1A49_35640.
(9) Protoporphyrinogen IX => Protoporphyrin. Protoporphyrinogen IX + 3 Oxygen <=> Protoporphyrin + 3 Hydrogen peroxide (R03222, EC 1.3.3.4). Catalysed by protoporphyrinogen/coproporphyrinogen III oxidase: hemG (I1A49_33340).
(10) Protoporphyrin => Heme. Protoporphyrin + Fe2+ <=> Heme + 2 H+ (R00310, EC 4.98.1.1). Catalysed by protoporphyrin/coproporphyrin ferrochelatase: I1A49_32525.

Cobalamin biosynthesis, cobyrinate a,c-diamide => cobalamin (module M00122, complete in this genome)
(1) Cob(II)yrinate a,c diamide => Adenosyl cobyrinate a,c diamide. 2 ATP + 2 Cob(II)yrinate a,c diamide + [Reduced NADPH---hemoprotein reductase] <=> 2 Triphosphate + 2 Adenosyl cobyrinate a,c diamide + [Oxidized NADPH---hemoprotein reductase] (R12184, EC 2.5.1.17). Catalysed by cob(I)alamin adenosyltransferase: I1A49_10160, I1A49_30290; cob(I)alamin adenosyltransferase: cobO (I1A49_12220).
(2) Adenosyl cobyrinate a,c diamide => Adenosyl cobyrinate hexaamide. Adenosyl cobyrinate a,c diamide + 4 L-Glutamine + 4 ATP + 4 H2O <=> Adenosyl cobyrinate hexaamide + 4 L-Glutamate + 4 Orthophosphate + 4 ADP (R05225, EC 6.3.5.10). Catalysed by adenosylcobyric acid synthase: I1A49_12210.
(3) Adenosyl cobyrinate hexaamide => Adenosyl cobinamide. ATP + Adenosyl cobyrinate hexaamide + (R)-1-Aminopropan-2-ol <=> ADP + Orthophosphate + Adenosyl cobinamide (R07302, EC 6.3.1.10). Catalysed by adenosylcobinamide-phosphate synthase: I1A49_12205.
(4) Adenosyl cobinamide => Adenosyl cobinamide phosphate. Adenosyl cobinamide + ATP <=> Adenosyl cobinamide phosphate + ADP (R05221, EC 2.7.1.156). Catalysed by adenosylcobinamide kinase / adenosylcobinamide-phosphate guanylyltransferase: I1A49_13655. Alternatively: Adenosyl cobinamide + GTP <=> Adenosyl cobinamide phosphate + GDP (R06558, EC 2.7.1.156). Catalysed by adenosylcobinamide kinase / adenosylcobinamide-phosphate guanylyltransferase: I1A49_13655.
Alternative to steps 3-4: Adenosyl cobyrinate hexaamide => Adenosyl cobinamide phosphate. Adenosyl cobyrinate hexaamide + D-1-Aminopropan-2-ol O-phosphate + ATP <=> Adenosyl cobinamide phosphate + ADP + Orthophosphate (R06529, EC 6.3.1.10). Catalysed by adenosylcobinamide-phosphate synthase: I1A49_12205.
(5) Adenosyl cobinamide phosphate => Adenosine-GDP-cobinamide. Adenosyl cobinamide phosphate + GTP <=> Adenosine-GDP-cobinamide + Diphosphate (R05222, EC 2.7.7.62). Catalysed by adenosylcobinamide kinase / adenosylcobinamide-phosphate guanylyltransferase: I1A49_13655.
(6) New starting compound: Dimethylbenzimidazole => N1-(5-Phospho-alpha-D-ribosyl)-5,6-dimethylbenzimidazole. Nicotinate D-ribonucleotide + Dimethylbenzimidazole <=> Nicotinate + N1-(5-Phospho-alpha-D-ribosyl)-5,6-dimethylbenzimidazole + H+ (R04148, EC 2.4.2.21). Catalysed by nicotinate-nucleotide--dimethylbenzimidazole phosphoribosyltransferase: cobT (I1A49_13660), cobT (I1A49_36040).
(7) N1-(5-Phospho-alpha-D-ribosyl)-5,6-dimethylbenzimidazole => alpha-Ribazole. N1-(5-Phospho-alpha-D-ribosyl)-5,6-dimethylbenzimidazole + H2O <=> alpha-Ribazole + Orthophosphate (R04594, EC 3.1.3.73). Catalysed by ribonuclease H / adenosylcobalamin/alpha-ribazole phosphatase: I1A49_14375.
(8) Adenosine-GDP-cobinamide + alpha-Ribazole => Cobamide coenzyme. Cobamide coenzyme + GMP <=> Adenosine-GDP-cobinamide + alpha-Ribazole (R05223, EC 2.7.8.26). Catalysed by adenosylcobinamide-GDP ribazoletransferase: I1A49_13665.

Heme biosynthesis, bacteria, glutamyl-tRNA => coproporphyrin III => heme (module M00926, complete in this genome)
(1) L-Glutamyl-tRNA(Glu) => (S)-4-Amino-5-oxopentanoate. Reaction R04109 (I1A49_25605), as in step 2 of module M00121.
(2) (S)-4-Amino-5-oxopentanoate => 5-Aminolevulinate. Reaction R02272 (I1A49_01765, hemL), as in step 3 of module M00121.
(3) 5-Aminolevulinate => Porphobilinogen. Reaction R00036 (hemB), as in step 4 of module M00121.
(4) Porphobilinogen => Hydroxymethylbilane. Reaction R00084 (hemC), as in step 5 of module M00121.
(5) Hydroxymethylbilane => Uroporphyrinogen III. Reaction R03165 (I1A49_19070, I1A49_25615), as in step 6 of module M00121.
(6) Uroporphyrinogen III => Coproporphyrinogen III. Reaction R03197 (hemE), as in step 7 of module M00121.
(7) Coproporphyrinogen III => Coproporphyrin III. Coproporphyrinogen III + 3 Oxygen <=> Coproporphyrin III + 3 Hydrogen peroxide (R04178, EC 1.3.3.15). Catalysed by protoporphyrinogen/coproporphyrinogen III oxidase: hemG.
(8) Coproporphyrin III => Fe-coproporphyrin III. Fe-coproporphyrin III + 2 H+ <=> Coproporphyrin III + Fe2+ (R11329, EC 4.99.1.9). Catalysed by protoporphyrin/coproporphyrin ferrochelatase: I1A49_32525.
(9) Fe-coproporphyrin III => Heme. Fe-coproporphyrin III + 2 Hydrogen peroxide <=> Heme + 2 CO2 + 4 H2O (R11522, EC 1.3.98.5). Catalysed by hydrogen peroxide-dependent heme synthase: I1A49_33345.

Siroheme biosynthesis, glutamyl-tRNA => siroheme (module M00846, complete in this genome)
(1) L-Glutamyl-tRNA(Glu) => (S)-4-Amino-5-oxopentanoate. Reaction R04109 (I1A49_25605), as in step 2 of module M00121.
(2) (S)-4-Amino-5-oxopentanoate => 5-Aminolevulinate. Reaction R02272 (I1A49_01765, hemL), as in step 3 of module M00121.
(3) 5-Aminolevulinate => Porphobilinogen. Reaction R00036 (hemB), as in step 4 of module M00121.
(4) Porphobilinogen => Hydroxymethylbilane. Reaction R00084 (hemC), as in step 5 of module M00121.
(5) Hydroxymethylbilane => Uroporphyrinogen III. Reaction R03165 (I1A49_19070, I1A49_25615), as in step 6 of module M00121.
(6) Uroporphyrinogen III => Precorrin 2. 2 S-Adenosyl-L-methionine + Uroporphyrinogen III <=> 2 S-Adenosyl-L-homocysteine + Precorrin 2 (R03194, EC 2.1.1.107). Catalysed by uroporphyrin-III C-methyltransferase / precorrin-2 dehydrogenase / sirohydrochlorin ferrochelatase: cobA (I1A49_36045); uroporphyrinogen III methyltransferase / synthase: I1A49_25615.
(7) Precorrin 2 => Sirohydrochlorin. Precorrin 2 + NAD+ <=> Sirohydrochlorin + NADH + H+ (R03947, EC 1.3.1.76). Catalysed by uroporphyrin-III C-methyltransferase / precorrin-2 dehydrogenase / sirohydrochlorin ferrochelatase: cobA.
(8) Sirohydrochlorin => Siroheme. Siroheme + 2 H+ <=> Fe2+ + Sirohydrochlorin (R02864, EC 4.99.1.4). Catalysed by uroporphyrin-III C-methyltransferase / precorrin-2 dehydrogenase / sirohydrochlorin ferrochelatase: cobA.

Cobalamin biosynthesis, aerobic, uroporphyrinogen III => precorrin 2 => cobyrinate a,c-diamide (module M00925, partly present)
(1) Uroporphyrinogen III => Precorrin 2. Reaction R03194 (cobA, I1A49_25615), as in step 6 of module M00846.
(2) Precorrin 2 => Precorrin 3A. S-Adenosyl-L-methionine + Precorrin 2 <=> S-Adenosyl-L-homocysteine + Precorrin 3A + H+ (R03948, EC 2.1.1.130). Catalysed by precorrin-2 C20-methyltransferase / precorrin-3B C17-methyltransferase: I1A49_39255.
(3) Precorrin 3A => Precorrin 3B. Precorrin 3A + Oxygen + NADH + H+ <=> Precorrin 3B + NAD+ + H2O (R05217, EC 1.14.13.83). Catalysed by precorrin-3B synthase: I1A49_39265.
(4) Precorrin 3B => Precorrin 4. S-Adenosyl-L-methionine + Precorrin 3B <=> S-Adenosyl-L-homocysteine + Precorrin 4 (R05180, EC 2.1.1.131). Catalysed by precorrin-2 C20-methyltransferase / precorrin-3B C17-methyltransferase: I1A49_39255.
(5) Precorrin 4 => Precorrin 5. S-Adenosyl-L-methionine + Precorrin 4 <=> S-Adenosyl-L-homocysteine + Precorrin 5 (R05181, EC 2.1.1.133). Catalysed by precorrin-4/cobalt-precorrin-4 C11-methyltransferase: cobM (I1A49_39240).
(6) Precorrin 5 => Precorrin 6X. Reaction R05219. No gene is listed for this step.
(7) Precorrin 6X => Precorrin 6Y. Precorrin 6Y + NADP+ <=> Precorrin 6X + NADPH + H+ (R05150, EC 1.3.1.54). Catalysed by precorrin-6A/cobalt-precorrin-6A reductase: I1A49_39250.
(8) Precorrin 6Y => Precorrin 8X. 2 S-Adenosyl-L-methionine + Precorrin 6Y <=> 2 S-Adenosyl-L-homocysteine + Precorrin 8X + CO2 (R05149, EC 2.1.1.132). Catalysed by precorrin-6B C5,15-methyltransferase / cobalt-precorrin-6B C5,C15-methyltransferase: cbiE (I1A49_36035), cbiE (I1A49_39235).
(9) Precorrin 8X <=> Hydrogenobyrinate (R05177, EC 5.4.99.61). Catalysed by precorrin-8X/cobalt-precorrin-8 methylmutase: I1A49_39260.
(10) Hydrogenobyrinate => Hydrogenobyrinate a,c diamide. Reaction R05224. No gene is listed for this step.
(11) Hydrogenobyrinate a,c diamide => Cob(II)yrinate a,c diamide. Hydrogenobyrinate a,c diamide + Cobalt ion + ATP + H2O <=> Cob(II)yrinate a,c diamide + Orthophosphate + ADP + H+ (R05227, EC 6.6.1.2). Catalysed by cobaltochelatase CobN: cobN (I1A49_39270).

Further reactions
Sirohydrochlorin => Cobalt-sirohydrochlorin. Sirohydrochlorin + Cobalt ion <=> Cobalt-sirohydrochlorin + 2 H+ (R05807, EC 4.99.1.3). Catalysed by sirohydrochlorin cobaltochelatase: I1A49_12235.
Cobalt-sirohydrochlorin => Cobalt-factor III. Cobalt-sirohydrochlorin + S-Adenosyl-L-methionine <=> Cobalt-factor III + S-Adenosyl-L-homocysteine (R05808, EC 2.1.1.151). Catalysed by precorrin-2 C20-methyltransferase / precorrin-3B C17-methyltransferase: I1A49_39255.
Cobalt-precorrin 4 => Cobalt-precorrin 5A. Cobalt-precorrin 4 + S-Adenosyl-L-methionine <=> Cobalt-precorrin 5A + S-Adenosyl-L-homocysteine (R05810, EC 2.1.1.271). Catalysed by precorrin-4/cobalt-precorrin-4 C11-methyltransferase: cobM.
Cobalt-precorrin 5B => Cobalt-precorrin 6. Cobalt-precorrin 5B + S-Adenosyl-L-methionine <=> Cobalt-precorrin 6 + S-Adenosyl-L-homocysteine (R07773, EC 2.1.1.195). Catalysed by cobalt-precorrin-5B (C1)-methyltransferase: I1A49_39245.
Cobalt-precorrin 6 => Cobalt-dihydro-precorrin 6. Cobalt-precorrin 6 + NADH + H+ <=> Cobalt-dihydro-precorrin 6 + NAD+ (R05812, EC 1.3.1.106). Catalysed by precorrin-6A/cobalt-precorrin-6A reductase: I1A49_39250.
Cobalt-dihydro-precorrin 6 => Cobalt-precorrin 7. Cobalt-dihydro-precorrin 6 + S-Adenosyl-L-methionine <=> Cobalt-precorrin 7 + S-Adenosyl-L-homocysteine + CO2 (R07774, EC 2.1.1.196). Catalysed by precorrin-6B C5,15-methyltransferase / cobalt-precorrin-6B C5,C15-methyltransferase: cbiE.
Cobalt-precorrin 7 => Cobalt-precorrin 8. Cobalt-precorrin 7 + S-Adenosyl-L-methionine <=> Cobalt-precorrin 8 + S-Adenosyl-L-homocysteine (R07775, EC 2.1.1.289). Catalysed by precorrin-6B C5,15-methyltransferase / cobalt-precorrin-6B C5,C15-methyltransferase: cbiE.
Cobalt-precorrin 8 <=> Cobyrinate (R05814, EC 5.4.99.60). Catalysed by precorrin-8X/cobalt-precorrin-8 methylmutase: I1A49_39260.
Glycine => 5-Aminolevulinate. Succinyl-CoA + Glycine <=> 5-Aminolevulinate + CoA + CO2 (R00830, EC 2.3.1.37). Catalysed by 5-aminolevulinate synthase: hemA (I1A49_00830), hemA (I1A49_05120).
Cob(I)yrinate a,c diamide => Adenosyl cobyrinate a,c diamide. Cob(I)yrinate a,c diamide + ATP <=> Adenosyl cobyrinate a,c diamide + Triphosphate (R05220, EC 2.5.1.17). Catalysed by cob(I)alamin adenosyltransferase: I1A49_10160, I1A49_30290; cob(I)alamin adenosyltransferase: cobO.
Uroporphyrinogen I => Coproporphyrinogen I. Uroporphyrinogen I <=> Coproporphyrinogen I + 4 CO2 (R04972, EC 4.1.1.37). Catalysed by uroporphyrinogen decarboxylase: hemE.
Fe2+ => Fe3+. Oxygen + 4 Fe2+ + 4 H+ <=> 4 Fe3+ + 2 H2O (R00078, EC 1.16.3.1). Catalysed by bacterioferritin: bfr (I1A49_13405), I1A49_41340.
Biliverdin => Bilirubin. Bilirubin + Oxidised coenzyme F420-(gamma-Glu)n <=> Biliverdin + Reduced coenzyme F420-(gamma-Glu)n (R12481, EC 1.3.98.-). Catalysed by F420H(2)-dependent biliverdin reductase: I1A49_24415.
Heme => Heme O. Heme + H2O + trans,trans-Farnesyl diphosphate <=> Heme O + Diphosphate (R07411, EC 2.5.1.141). Catalysed by heme o synthase: I1A49_00285, I1A49_12535.
Heme O => Heme A. Heme O + H2O + 2 Acceptor <=> Heme A + 2 Reduced acceptor (R07412, EC 1.17.99.9). Catalysed by heme a synthase: I1A49_12520.
Heme => Biliverdin + Fe2+. Heme + 6 Reduced ferredoxin + 3 Oxygen + 6 H+ <=> Biliverdin + Fe2+ + CO + 6 Oxidized ferredoxin + 3 H2O (R11579, EC 1.14.15.20). Catalysed by heme oxygenase (biliverdin-producing, ferredoxin): I1A49_14080.
Cob(I)alamin => Cobamide coenzyme. ATP + Cob(I)alamin <=> Triphosphate + Cobamide coenzyme (R01492, EC 2.5.1.17). Catalysed by cob(I)alamin adenosyltransferase: I1A49_10160, I1A49_30290; cob(I)alamin adenosyltransferase: cobO.
Cobinamide => Adenosyl cobinamide. ATP + Cobinamide <=> Triphosphate + Adenosyl cobinamide (R07268, EC 2.5.1.17). Catalysed by cob(I)alamin adenosyltransferase: I1A49_10160, I1A49_30290; cob(I)alamin adenosyltransferase: cobO.

Modules complete in this genome
Heme biosynthesis, plants and bacteria, glutamate => heme (M00121)
Cobalamin biosynthesis, cobyrinate a,c-diamide => cobalamin (M00122)
Siroheme biosynthesis, glutamyl-tRNA => siroheme (M00846)
Heme biosynthesis, bacteria, glutamyl-tRNA => coproporphyrin III => heme (M00926)
